Organism: Gossypium hirsutum
Source: MapMan bin assignment (PLAZA 5.0)

Genes assigned to this bin (39):
Gohir.A01G166900 Gohir.A01G220200 Gohir.A01G220300 Gohir.A03G015800 Gohir.A03G039300 Gohir.A03G204600 Gohir.A07G148500 Gohir.A08G181000 Gohir.A09G041800 Gohir.A09G058500 Gohir.A09G181400 Gohir.A09G192600 Gohir.A09G229900 Gohir.A11G087600 Gohir.A11G130800 Gohir.A12G038000 Gohir.A12G257300 Gohir.A13G019900 Gohir.A13G228400 Gohir.D01G157800 Gohir.D01G209200 Gohir.D01G209300 Gohir.D02G225900 Gohir.D03G128900 Gohir.D03G152100
Gohir.D04G062300 Gohir.D07G154900 Gohir.D08G199700 Gohir.D09G042700 Gohir.D09G058100 Gohir.D09G175900 Gohir.D09G186800 Gohir.D09G230900 Gohir.D11G092000 Gohir.D11G136400 Gohir.D12G034300 Gohir.D12G258600 Gohir.D13G020500 Gohir.D13G234000

MapMan bin: Cytoskeleton organisation > microfilament network > actin polymerisation > actin-depolymerizing factor (ADF)
Identifier: 20.2.2.8
Parent bin: Cytoskeleton organisation > microfilament network > actin polymerisation
